A KEGG organism pathway
Organism: Xiphias gladius (swordfish) (Eukaryotes > Animals > Fishes > other Teleostei)
Projected from a reference pathway through KEGG orthologs, so not all of it need apply to this organism.

Interactions and regulation (reference wiring, genes placed by orthology):
Key: -> activation, -| inhibition, => induced expression, =| repressed expression, --- binding, -+- dissociation, ..> indirect effect, -/- lost interaction, ... state change.
sugt1 -> nod1
nod1 -> atg16l1; 120799207 [RIPK2]
atg16l1 --- atg5; atg12
atg16l1 -> gabarapl2 group (gabarapl2, gabarapa, map1lc3a, map1lc3cl, map1lc3b, map1lc3c, zgc:92606, 120793811 [GABARAP])
atg12 -> gabarapl2 group
atg5 --- atg12
atg5 -> gabarapl2 group
120799207 [RIPK2] -> ikbkg
ikbkg --- ikbkb/120794257 [IKBKA]/120796054 [IKBKA]
ikbkb/120794257 [IKBKA]/120796054 [IKBKA] -> nfkbiab/120787843 [NFKBIA] (phosphorylation)
nfkbiab/120787843 [NFKBIA] -+- rela/120785165 [NFKB1]
rela/120785165 [NFKB1] -> il1b/120805320 [IL1B]/120805321 [IL1B]; 120786412 [IL6]; tnfb/tnfa; cxcl19 group (cxcl19, 120797480 [IL8], 120799710 [IL8], 120800101 [IL8])
120799207 [RIPK2] -> tab1/tab2/tab3; traf3
traf3 -> ikbke
ikbke --- tbk1; tank
ikbke -> irf3/irf7 (phosphorylation)
irf3/irf7 -> 120784271 [IFNA] group (120784271 [IFNA], 120784276 [IFNA], 120794508 [IFNA], 120794519 [IFNA])
tab1/tab2/tab3 --- map3k7/120795051 [MAP3K7]
map3k7/120795051 [MAP3K7] -> ikbkb/120794257 [IKBKA]/120796054 [IKBKA]; mapk3/mapk1; mapk9 group (mapk9, mapk8b, mapk8a, mapk10); mapk14b group (mapk14b, mapk12a, mapk11, mapk13, mapk14a, 120800214 [P38], zgc:171775) (phosphorylation)
mapk3/mapk1 -> jun/120799405 [JUN] (phosphorylation)
jun/120799405 [JUN] -> il1b/120805320 [IL1B]/120805321 [IL1B]; 120786412 [IL6]; tnfb/tnfa; cxcl19 group
mapk14b group -> jun/120799405 [JUN] (phosphorylation)
mapk9 group -> jun/120799405 [JUN] (phosphorylation)
rbck1 group (rbck1, shrprbck1r, 120798672 [SHARPIN], 120789832 [RNF31], 120799354 [RNF31], 120799678 [RNF31]) -> 120799207 [RIPK2] (ubiquitination)
xiap -> 120799207 [RIPK2] (ubiquitination)
birc2 -> 120799207 [RIPK2] (ubiquitination)
trip6 -> 120799207 [RIPK2]
card9 -> 120799207 [RIPK2]
traf2a group (traf2a, traf2b, traf5, traf6, 120806563 [TRAF2]) -> 120799207 [RIPK2]
tnfaip3 -> 120799207 [RIPK2]
nod2 -> mavs
mavs -> traf3
erbin -| nod2
nod2 -> 120799207 [RIPK2]; atg12; atg5; atg16l1
nlrx1 -| mavs
ATP -> p2rx7
bcl2b/120789915 [BCL2] -| 120784446 [NLRP1]
120784446 [NLRP1] --- pycard
pycard -> 120791739 [CASP1]
bcl2l1/120783176 [BCL2L1] -| 120784446 [NLRP1]
nod2 -> 120784446 [NLRP1]
irf9 --- stat1a/stat2/120801616 [STAT1]
Calcium cation -> casr group (casr, gprc6a, 120789330 [GPRC6A], 120789383 [GPRC6A], 120794981 [GPRC6A])
casr group -> plcb1l group (plcb1l, plcb2, plcb3, 120789004 [PLCB], 120796457 [PLCB])
plcb1l group -> D-myo-Inositol 1,4,5-trisphosphate
D-myo-Inositol 1,4,5-trisphosphate -> itpr1b group (itpr1b, itpr2, itpr3, 120807463 [ITPR1])
itpr1b group -> Calcium cation
pycard --- 120791739 [CASP1]
casp8/casp10/120799085 [CASP8] -> 120791739 [CASP1]
casp8/casp10/120799085 [CASP8] --- fadd
jak1 --- tyk2
jak1 -> stat1a/stat2/120801616 [STAT1]
ticam1 -> irf3/irf7
nampt1/nampt2 -> cybb
cybb --- cyba
L-Homocysteine -> cybb
ripk1l/ripk3/120792776 [RIPK3] -> dnm1l/120800849 [DNM1L]/si:dkey-32e23.4
dhx33 --- mavs
mavs --- mfn1a/mfn2/120790882 [MFN1]
txnipa/120783672 [TXNIP] --- txn2/txnb
sugt1 --- hsp90ab1/hsp90aa1.2/hsp90aa1.1
120789782 [MYD88] -> irak4
irak4 --- traf6
irak4 -> ikbkg
nfkbiab/120787843 [NFKBIA] -> rela/120785165 [NFKB1] (dissociation)
traf6 --- ikbkg
120791739 [CASP1] -> il1b/120805320 [IL1B]/120805321 [IL1B]
rhoab group (rhoab, rhoaa, rhoca, 120803515 [RHOA], 120803517 [RHOA], 120807293 [RHOA]) -> pkn1b/pkn1a/pkn2a
sting1 -> tbk1
tbk1 -> irf3/irf7; rela/120785165 [NFKB1]
rela/120785165 [NFKB1] -> 120784271 [IFNA] group

Genes:
mapk3 (120782944): mitogen-activated protein kinase 3 [K04371; EC 2.7.11.24]
ikbke (120783001): inhibitor of nuclear factor kappa-B kinase subunit epsilon isoform X1 [K07211; EC 2.7.11.10]
map1lc3a (120783057): microtubule-associated proteins 1A/1B light chain 3A [K10435]
rbck1 (120783113): ranBP-type and C3HC4-type zinc finger-containing protein 1 isoform X1 [K10630; EC 2.3.2.31]
120783176: Bcl-2-like 1 (apoptosis regulator Bcl-X) [K04570]
mapk14b (120783206): mitogen-activated protein kinase 14B isoform X1 [K04441; EC 2.7.11.24]
120783672: thioredoxin-interacting protein [K20910]
zgc:92606 (120783989): gamma-aminobutyric acid receptor-associated protein-like 1 [K08341]
pycard (120784018): apoptosis-associated speck-like protein containing a CARD [K12799]
atg12 (120784031): ubiquitin-like protein ATG12 [K08336]
atg5 (120784189): autophagy protein 5 isoform X1 [K08339]
nod1 (120784263): nucleotide-binding oligomerization domain-containing protein 1 isoform X1 [K08727]
tnfb (120784265): tumor necrosis factor b (TNF superfamily, member 2) [K03156]
120784271: interferon alpha [K05414]
120784276: interferon alpha [K05414]
gprc6a (120784439): G-protein coupled receptor family C group 6 member A [K04622]
120784446: NACHT, LRR and PYD domains-containing protein 1 [K12798]
pkn1b (120784811): serine/threonine-protein kinase N1b isoform X1 [K06071; EC 2.7.11.13]
sting1 (120784894): stimulator of interferon genes protein [K12654]
120785165: nuclear factor NF-kappa-B p105 subunit [K02580]
map1lc3cl (120785237): microtubule-associated proteins 1A/1B light chain 3C [K10435]
mapk9 (120785433): mitogen-activated protein kinase 9 [K04440; EC 2.7.11.24]
xiap (120785816): E3 ubiquitin-protein ligase XIAP [K04725; EC 2.3.2.27]
tnfa (120786357): tumor necrosis factor a (TNF superfamily, member 2) [K03156]
120786412: interleukin 6 [K05405]
txnipa (120786882): thioredoxin interacting protein a [K20910]
nlrx1 (120787384): NLR family member X1 isoform X1 [K12653]
card9 (120787513): caspase recruitment domain-containing protein 9 [K12794]
120787843: NF-kappa-B inhibitor alpha [K04734]
txn2 (120788362): thioredoxin, mitochondrial [K03671]
plcb1l (120788678): phosphatidylinositol phospholipase C, beta [K05858; EC 3.1.4.11]
traf6 (120788717): TNF receptor-associated factor 6 [K03175; EC 2.3.2.27]
map3k7 (120788739): mitogen-activated protein kinase kinase kinase 7 isoform X1 [K04427; EC 2.7.11.25]
hsp90ab1 (120788807): heat shock protein HSP 90-beta [K04079]
120789004: phosphatidylinositol phospholipase C, beta [K05858; EC 3.1.4.11]
tab2 (120789016): TGF-beta-activated kinase 1 and MAP3K7-binding protein 2 isoform X1 [K04404]
ctsbb (120789083): cathepsin Bb [K01363; EC 3.4.22.1]
hsp90aa1.2 (120789116): heat shock protein 90, alpha (cytosolic), class A member 1, tandem duplicate 2 [K04079]
hsp90aa1.1 (120789117): heat shock protein HSP 90-alpha 1 [K04079]
120789330: G-protein coupled receptor family C group 6 member A-like [K04622]
120789383: G-protein coupled receptor family C group 6 member A [K04622]
120789782: myeloid differentiation primary response protein MyD88 [K04729]
120789832: E3 ubiquitin-protein ligase RNF31 [K11974; EC 2.3.2.31]
irf9 (120789833): interferon regulatory factor 9 isoform X1 [K04693]
120789915: apoptosis regulator Bcl-2 [K02161]
shrprbck1r (120789938): ranBP-type and C3HC4-type zinc finger-containing protein 1 [K10630; EC 2.3.2.31]
trpm7 (120790858): transient receptor potential cation channel subfamily M member 7 isoform X1 [K04982; EC 2.7.11.1]
120790882: mitofusin 1 [K21356; EC 3.6.5.-]
nek7 (120790916): serine/threonine-protein kinase Nek7 [K20876; EC 2.7.11.34]
tab3 (120791244): TGF-beta-activated kinase 1 and MAP3K7-binding protein 3 [K12793]
jun (120791293): transcription factor AP-1 isoform X1 [K04448]
jak1 (120791353): tyrosine-protein kinase JAK1 [K11217; EC 2.7.10.2]
atg16l1 (120791532): autophagy-related protein 16-1 isoform X1 [K17890]
cyba (120791656): cytochrome b-245, alpha polypeptide [K08009]
tp53bp1 (120791689): TP53-binding protein 1 isoform X1 [K20915]
120791739: caspase 1 [K01370; EC 3.4.22.36]
ywhae1 (120791861): tyrosine 3-monooxygenase/tryptophan 5-monooxygenase activation protein, epsilon polypeptide 1 isoform X1 [K06630]
120792572: pannexin 1 [K03443]
120792776: receptor-interacting serine/threonine-protein kinase 3-like [K08847; EC 2.7.11.1]
mapk12a (120792797): mitogen-activated protein kinase 12 [K04441; EC 2.7.11.24]
itpr2 (120792799): inositol 1,4,5-trisphosphate receptor type 2 isoform X1 [K04959]
gabarapl2 (120792944): gamma-aminobutyric acid receptor-associated protein-like 2 isoform X1 [K08341]
irf7 (120792961): interferon regulatory factor 7 [K09447]
irak4 (120792990): interleukin-1 receptor-associated kinase 4 isoform X1 [K04733; EC 2.7.11.1]
pstpip1a (120793083): proline-serine-threonine phosphatase-interacting protein 1a isoform X1 [K12804]
map1lc3b (120793273): microtubule-associated proteins 1A/1B light chain 3B [K10435]
dnm1l (120793680): dynamin-1-like protein isoform X1 [K17065; EC 3.6.5.5]
120793796: proline-serine-threonine phosphatase interacting protein 1 [K12804]
120793811: GABA(A) receptor-associated protein [K08341]
120794257: inhibitor of nuclear factor kappa-B kinase subunit alpha-like [K04467; EC 2.7.11.10]
irf3 (120794262): interferon regulatory factor 3 isoform X1 [K05411]
mapk8b (120794394): mitogen-activated protein kinase 8 [K04440; EC 2.7.11.24]
120794508: interferon alpha [K05414]
120794519: interferon alpha [K05414]
antxr1c (120794529): anthrax toxin receptor 1 [K20909]
120794839: voltage-dependent anion-selective channel protein 2-like [K15040]
120794981: LOW QUALITY PROTEIN: G-protein coupled receptor family C group 6 member A-like [K04622]
120795051: mitogen-activated protein kinase kinase kinase 7-like isoform X1 [K04427; EC 2.7.11.25]
traf3 (120795368): TNF receptor-associated factor 3 [K03174]
plcb2 (120795579): 1-phosphatidylinositol 4,5-bisphosphate phosphodiesterase beta-2 [K05858; EC 3.1.4.11]
nod2 (120795761): nucleotide-binding oligomerization domain-containing protein 2 [K10165]
nfkbiab (120795821): nuclear factor of kappa light polypeptide gene enhancer in B-cells inhibitor, alpha b [K04734]
mavs (120795827): mitochondrial antiviral-signaling protein isoform X1 [K12648]
120796054: inhibitor of nuclear factor kappa-B kinase subunit alpha-like [K04467; EC 2.7.11.10]
ctsba (120796128): LOW QUALITY PROTEIN: cathepsin B [K01363; EC 3.4.22.1]
mcu (120796162): calcium uniporter protein, mitochondrial isoform X1 [K20858]
mapk8a (120796205): mitogen-activated protein kinase 8 isoform X1 [K04440; EC 2.7.11.24]
antxr1d (120796244): anthrax toxin receptor 1 [K20909]
vdac2 (120796336): voltage-dependent anion-selective channel protein 2 [K15040]
120796457: phosphatidylinositol phospholipase C, beta [K05858; EC 3.1.4.11]
tnfaip3 (120796570): tumor necrosis factor alpha-induced protein 3 isoform X1 [K11859; EC 3.4.19.12]
ripk3 (120797023): receptor-interacting serine/threonine-protein kinase 3 [K08847; EC 2.7.11.1]
rela (120797026): transcription factor p65 isoform X1 [K04735]
plcb3 (120797191): 1-phosphatidylinositol 4,5-bisphosphate phosphodiesterase beta-3 isoform X1 [K05858; EC 3.1.4.11]
txnb (120797365): thioredoxin [K03671]
120797480: growth-regulated alpha protein-like [K10030]
cxcl19 (120797524): C-X-C motif chemokine 19 [K10030]
trip6 (120797563): thyroid receptor-interacting protein 6 isoform X1 [K12792]
gabarapa (120797761): GABA(A) receptor-associated protein a [K08341]
cybb (120797916): NADPH oxidase 2 [K21421; EC 1.-.-.-]
stat1a (120798154): signal transducer and activator of transcription 1a isoform X1 [K11220]
ticam1 (120798581): TIR domain-containing adapter molecule 1 [K05842]
mapk11 (120798605): mitogen-activated protein kinase 11 [K04441; EC 2.7.11.24]
pkn2a (120798669): serine/threonine-protein kinase N2 isoform X1 [K23691; EC 2.7.11.13]
120798672: shank-associated RH domain-interacting protein [K20894]
sugt1 (120798903): protein SGT1 homolog isoform X1 [K12795]
casp8 (120799083): caspase-8 isoform X1 [K04398; EC 3.4.22.61]
120799085: caspase 8 [K04398; EC 3.4.22.61]
120799207: receptor-interacting serine/threonine-protein kinase 2-like [K08846; EC 2.7.11.1]
bcl2b (120799277): apoptosis regulator Bcl-2 [K02161]
ripk1l (120799349): receptor-interacting serine/threonine-protein kinase 1 isoform X1 [K02861; EC 2.7.11.1]
120799354: E3 ubiquitin-protein ligase RNF31 [K11974; EC 2.3.2.31]
120799405: transcription factor AP-1 [K04448]
120799678: E3 ubiquitin-protein ligase RNF31 [K11974; EC 2.3.2.31]
120799710: interleukin-8-like [K10030]
traf5 (120799791): TNF receptor-associated factor 5 isoform X1 [K09849]
pkn1a (120799949): serine/threonine-protein kinase N1 isoform X1 [K06071; EC 2.7.11.13]
120800101: interleukin-8-like [K10030]
120800214: mitogen-activated protein kinase 12-like [K04441; EC 2.7.11.24]
map1lc3c (120800317): microtubule-associated proteins 1A/1B light chain 3C [K10435]
tbk1 (120800421): serine/threonine-protein kinase TBK1 isoform X1 [K05410; EC 2.7.11.10]
fadd (120800498): protein FADD [K02373]
120800512: pannexin 1 [K03443]
tab1 (120800783): TGF-beta-activated kinase 1 and MAP3K7-binding protein 1 isoform X1 [K04403]
120800849: dynamin-1-like protein isoform X1 [K17065; EC 3.6.5.5]
mfn1a (120800855): mitofusin-1 isoform X1 [K21356; EC 3.6.5.-]
trpm2 (120801517): LOW QUALITY PROTEIN: transient receptor potential cation channel subfamily M member 2 [K04977; EC 3.6.1.13]
120801616: signal transducer and activator of transcription 1 [K11220]
casp10 (120801861): caspase-8 isoform X1 [K04398; EC 3.4.22.61]
tank (120801939): TRAF family member-associated NF-kappa-B activator [K12650]
dhx33 (120802251): ATP-dependent RNA helicase DHX33 [K17820; EC 5.6.2.6]
120802438: 14-3-3 protein epsilon [K06630]
vdac1 (120802729): voltage-dependent anion-selective channel protein 1 [K05862]
casr (120802747): extracellular calcium-sensing receptor [K04612]
birc2 (120802962): baculoviral IAP repeat-containing protein 2 [K16060]
mfn2 (120803408): mitofusin-2 isoform X1 [K06030; EC 3.6.5.-]
ikbkg (120803427): NF-kappa-B essential modulator isoform X1 [K07210]
120803515: rho-related GTP-binding protein RhoA-D isoform X1 [K04513]
120803517: rho-related GTP-binding protein RhoA-C-like [K04513]
rhoab (120803582): rho-related GTP-binding protein RhoA-B [K04513]
itpr3 (120803636): inositol 1,4,5-trisphosphate receptor type 3 isoform X1 [K04960]
bcl2l1 (120803799): bcl-2-like protein 1 [K04570]
mapk13 (120803801): mitogen-activated protein kinase 13 [K04441; EC 2.7.11.24]
zgc:171775 (120803829): STKc_p38 domain-containing protein [K04441; EC 2.7.11.24]
mapk14a (120803885): mitogen-activated protein kinase 14A isoform X1 [K04441; EC 2.7.11.24]
rhoaa (120803897): rho-related GTP-binding protein RhoA-A [K04513]
nampt1 (120804225): nicotinamide phosphoribosyltransferase [K03462; EC 2.4.2.12]
ikbkb (120805086): inhibitor of nuclear factor kappa-B kinase subunit beta isoform X1 [K07209; EC 2.7.11.10]
vdac3 (120805088): voltage-dependent anion-selective channel protein 3 isoform X1 [K15041]
mapk1 (120805165): mitogen-activated protein kinase 1 [K04371; EC 2.7.11.24]
traf2a (120805168): TNF receptor-associated factor 2 [K03173; EC 2.3.2.27]
si:dkey-32e23.4 (120805225): dynamin-1-like protein isoform X1 [K17065; EC 3.6.5.5]
120805320: interleukin-1 beta-like [K04519]
120805321: interleukin-1 beta-like [K04519]
antxr2a (120805375): ANTXR cell adhesion molecule 2a [K20909]
120805406: anthrax toxin receptor [K20909]
p2rx7 (120805623): P2X purinoceptor 7 isoform X1 [K05220]
brcc3 (120805930): lys-63-specific deubiquitinase BRCC36 [K11864; EC 3.4.19.-]
120806001: anthrax toxin receptor [K20909]
il1b (120806021): interleukin-1 beta [K04519]
antxr1b (120806102): anthrax toxin receptor 1 [K20909]
traf2b (120806199): TNF receptor-associated factor 2 [K03173; EC 2.3.2.27]
120806563: TNF receptor-associated factor 2 [K03173; EC 2.3.2.27]
zgc:56235 (120806589): voltage-dependent anion-selective channel protein 2 isoform X1 [K15041]
erbin (120806714): erbin [K12796]
mapk10 (120806753): mitogen-activated protein kinase 10 [K04440; EC 2.7.11.24]
rhoca (120807153): ras homolog family member Ca [K04513]
tyk2 (120807228): non-receptor tyrosine-protein kinase TYK2 [K11219; EC 2.7.10.2]
120807293: rho-related GTP-binding protein RhoA-B [K04513]
stat2 (120807379): signal transducer and activator of transcription 2 isoform X1 [K11221]
nampt2 (120807423): nicotinamide phosphoribosyltransferase 2 isoform X1 [K03462; EC 2.4.2.12]
120807463: inositol 1,4,5-trisphosphate receptor type 1 isoform X1 [K04958]
prkcda (120807519): protein kinase C, delta a [K06068; EC 2.7.11.13]
itpr1b (120807595): inositol 1,4,5-trisphosphate receptor type 1 isoform X1 [K04958]

Compounds on the reference map, across all species:
ATP; Calcium cation; L-Homocysteine; Potassium cation; Nitric oxide; D-myo-Inositol 1,4,5-trisphosphate

The pathway described above: NOD-like receptor signaling pathway - Xiphias gladius (swordfish)
KEGG pathway xgl04621
Class: Organismal Systems > Immune system

Specific families of pattern recognition receptors are responsible for detecting various pathogens and generating innate immune responses. The intracellular NOD-like receptor (NLR) family contains more than 20 members in mammals and plays a pivotal role in the recognition of intracellular ligands. NOD1 and NOD2, two prototypic NLRs, sense the cytosolic presence of the bacterial peptidoglycan fragments that escaped from endosomal compartments, driving the activation of NF-{kappa}B and MAPK, cytokine production and apoptosis. On the other hand, a different set of NLRs induces caspase-1 activation through the assembly of multiprotein complexes called inflammasomes. The activated of caspase-1 regulates maturation of the pro-inflammatory cytokines IL-1B, IL-18 and drives pyroptosis.

Related pathways:
MAPK signaling pathway; Autophagy - animal; Toll-like receptor signaling pathway
